IMP biosynthesis via salvage pathway in Gossypium aridum

Class: Purine metabolism. Proteins placed by automatic annotation (unreviewed entries).

Sub-pathway: IMP from AMP
Step 1 of 1: AMP deaminase (EC 3.5.4.6). Genes: Goari_021469 (A0A7J8YEE2)
  AMP + H2O + H(+) = IMP + NH4(+) [RHEA:14777]

Not placed at a step:
Other members. Genes: Goari_022454 (A0A7J8YN93)
